Pathway: Butanoate metabolism - Aggregatibacter actinomycetemcomitans D11S-1
KEGG pathway aat00650
Organism: Aggregatibacter actinomycetemcomitans D11S-1 (Prokaryotes > Bacteria > other Gammaproteobacteria > Aggregatibacter)
Derived from the reference map by orthology, which does not show that the pathway is active here.
Class: Metabolism > Carbohydrate metabolism

[Reactions]
Acetyl-CoA <=> Acetoacetyl-CoA. 2 Acetyl-CoA <=> CoA + Acetoacetyl-CoA (R00238, EC 2.3.1.9). Catalysed by acetyl-CoA C-acetyltransferase: D11S_0080.
Acetoacetyl-CoA <=> Acetoacetate. Acetoacetyl-CoA + Acetate <=> Acetoacetate + Acetyl-CoA (R01359, EC 2.8.3.8). Catalysed by acetate CoA/acetoacetate CoA-transferase alpha subunit: D11S_0077; acetate CoA/acetoacetate CoA-transferase beta subunit: D11S_0078.
Succinate <=> Fumarate. Quinone + Succinate <=> Hydroquinone + Fumarate (R02164, EC 1.3.5.1). Catalysed by succinate dehydrogenase flavoprotein subunit: D11S_0812; succinate dehydrogenase iron-sulfur subunit: D11S_0811; succinate dehydrogenase subunit C: D11S_0810; succinate dehydrogenase subunit D: D11S_0809.
Pyruvate => Acetyl-CoA. Acetyl-CoA + Formate <=> CoA + Pyruvate (R00212, EC 2.3.1.54). Catalysed by formate C-acetyltransferase: D11S_1949.
Pyruvate => (S)-2-Acetolactate. (S)-2-Acetolactate + CO2 <=> 2 Pyruvate (R00226, EC 2.2.1.6). Catalysed by acetolactate synthase I/II/III large subunit: D11S_0362.
Butanal => Butanoyl-CoA. Butanal + CoA + NAD+ <=> Butanoyl-CoA + NADH + H+ (R01172, EC 1.2.1.10). Catalysed by acetaldehyde dehydrogenase / alcohol dehydrogenase: D11S_1811.
Butanoyl-CoA <=> Butanoic acid. Butanoyl-CoA + Acetate <=> Butanoic acid + Acetyl-CoA (R01179, EC 2.8.3.8). Catalysed by acetate CoA/acetoacetate CoA-transferase alpha subunit: D11S_0077; acetate CoA/acetoacetate CoA-transferase beta subunit: D11S_0078.
Glutaconyl-1-CoA => Crotonoyl-CoA. Glutaconyl-1-CoA <=> Crotonoyl-CoA + CO2 (R03028, EC 1.3.8.6, 7.2.4.5). Catalysed by carboxybiotin decarboxylase: D11S_1381.
